GLYCOSYLTRANSFERASES_GT22
Gossypium arboreum, PlantGSEA

GT22 GlycosylTransferases

Genes (5):
Cotton_A_13793, Cotton_A_21202, Cotton_A_23154, Cotton_A_30430, Cotton_A_35980
